One subsystem of AGORA2 Enterococcus saccharolyticus 30 1, a genome-scale metabolic model of Enterococcus saccharolyticus 30 1, version 2.01: 23 reactions and 46 genes.

reaction | equation | compartment | EC | gene rule | PMID
L-Citramalyl-CoA hydro-lyase | (3S)-citramalyl-CoA(5-) <=> H2O + itaconyl-CoA(5-) | cytosol | - | WP_002362832.1 | -
acetate kinase | Acetate + ATP <=> Acetyl phosphate + ADP | cytosol | 2.7.2.1 | WP_003128443.1 or HMPREF9478_RS12830 | -
phosphotransacetylase | Acetyl-CoA + phosphate <=> Acetyl phosphate + CoA | cytosol | 2.3.1.8 | HMPREF9478_RS07570 or WP_003127459.1 | -
acetoin dehydrogenase | (R)-Acetoin + NAD+ => Diacetyl + H+ + NADH | cytosol | 1.1.1.5 | HMPREF9478_RS09340 | -
(R)-Acetoin racemase | (R)-Acetoin <=> (S)-Acetoin | cytosol | - | WP_034707063.1 or HMPREF9478_RS00040 | -
alcohol dehydrogenase (glycerol) | D-Glyceraldehyde + H+ + NADH <=> Glycerol + NAD+ | cytosol | 1.1.1.1 | WP_005470824.1 or WP_005470519.1 or WP_005472820.1 or HMPREF9478_RS07635 or HMPREF9478_RS02320 | -
alcohol dehydrogenase (butanol) | butanol + NAD+ <=> Butanal + H+ + NADH | cytosol | 1.1.1.- | unknown gene and (WP_003127948.1 or HMPREF9478_RS02010 or HMPREF9478_RS01170 or WP_003128202.1) | -
Dihydroxyacetone phosphotransferase | glycerone + Phosphoenolpyruvate => Dihydroxyacetone phosphate + Pyruvate | cytosol | 2.7.1.121 | HMPREF9478_RS11970 or HMPREF9478_RS11970 or HMPREF9478_RS11980 or HMPREF9478_RS11975 | -
Methylglyoxal Synthase | Dihydroxyacetone phosphate => methylglyoxal + phosphate | cytosol | 4.2.3.3 | HMPREF9478_RS01560 or WP_003128085.1 | -
Lactoylglutathione Lyase | Reduced glutathione + methylglyoxal => (R)-S-lactoylglutathionate(1-) | cytosol | 4.4.1.5 | WP_003127551.1 or HMPREF9478_RS07965 | -
Hydroxyacylglutathione Hydrolase | H2O + (R)-S-lactoylglutathionate(1-) => Reduced glutathione + H+ + D-lactate | cytosol | 3.1.2.6 | HMPREF9478_RS11505 | -
2-aceto-2-hydroxybutanoate synthase | 2-Oxobutanoate + H+ + Pyruvate => (S)-2-Aceto-2-hydroxybutanoate + CO2 | cytosol | 2.2.1.6 | WP_005469970.1 | -
pyruvate formate lyase | CoA + Pyruvate => Acetyl-CoA + Formate | cytosol | 2.3.1.54 | HMPREF9478_RS10290 or HMPREF9478_RS10295 | -
acetaldehyde dehydrogenase (acetylating) | Acetaldehyde + CoA + NAD+ <=> Acetyl-CoA + H+ + NADH | cytosol | 1.2.1.10 | HMPREF9478_RS02320 | -
Acetyl-CoA:carbon-dioxide ligase (ADP-forming) | Acetyl-CoA + Carboxybiotin-carboxyl-carrier protein => Holocarboxylase (biotin covalent bound to Lys residue of apoC) + Malonyl-CoA | cytosol | 6.4.1.2 | HMPREF9478_RS06120 and HMPREF9478_RS06115 | -
Pyruvate-flavodoxin oxidoreductase (EC 1.2.7.-) | Acetyl-CoA + CO2 + Reduced ferredoxin <=> CoA + Oxidized ferredoxin + H+ + Pyruvate | cytosol | 1.2.7.1 | HMPREF9478_RS06430 | -
pyruvate oxidase | H+ + O2 + phosphate + Pyruvate => Acetyl phosphate + CO2 + Hydrogen peroxide | cytosol | 1.2.3.3 | HMPREF9478_RS11365 or WP_040013734.1 | -
S lactate acetaldehyde lyase formate forming | L-lactate => Acetaldehyde + Formate | cytosol | - | HMPREF9478_RS01125 or HMPREF9478_RS12735 | -
L-Lactate dehydrogenase, irreversible | 2 Ferricytochrome c + L-lactate => 2 Ferrocytochrome C + 2 H+ + Pyruvate | cytosol | - | WP_003129122.1 or HMPREF9478_RS13185 or WP_003128957.1 or HMPREF9478_RS00550 | -
L-Lactate dehydrogenase (ubiquinone) | L-lactate + Ubiquinone-8 => Pyruvate + Ubiquinol-8 | cytosol | 1.1.2.3 | WP_003129122.1 or HMPREF9478_RS00550 or HMPREF9478_RS13185 or WP_003128957.1 | -
L-Lactate dehydrogenase (menaquinone) | L-lactate + Menaquinone 8 => Menaquinol 8 + Pyruvate | cytosol | 1.1.2.3 | HMPREF9478_RS13185 or WP_003128957.1 or HMPREF9478_RS00550 or WP_003129122.1 | -
Malic Enzyme (NADP) | L-malate + NADP+ => CO2 + NADPH + Pyruvate | cytosol | 1.1.1.40 | HMPREF9478_RS02255 | -
Pyrophosphate:acetate phosphotransferase | Acetate + Diphosphate => Acetyl phosphate + phosphate | cytosol | - | HMPREF9478_RS03465 or WP_003125631.1 or WP_003126017.1 or WP_005470623.1 or HMPREF9478_RS03800 or HMPREF9478_RS04810 | -

Subsystem: Pyruvate metabolism